Organism: Candidatus Methylopumilus planktonicus. Proteins placed by automatic annotation (unreviewed entries).

Sub-pathway: D-alanine from L-alanine
Step 1 of 1: alanine racemase (EC 5.1.1.1). Genes: alr (BN1208_0752, A0A0D6EWI2)
  L-alanine = D-alanine [RHEA:20249]

Pathway: D-alanine biosynthesis (amino-acid biosynthesis) in Candidatus Methylopumilus planktonicus.
